Organism: Acetobacter pomorum. Proteins placed by automatic annotation (unreviewed entries).

Member: apolipoprotein N-acyltransferase (EC 2.3.1.269). Genes: lnt (CSR02_00575, A0A2G4RFX3)
  N-terminal S-1,2-diacyl-sn-glyceryl-L-cysteinyl-[lipoprotein] + a glycerophospholipid = N-acyl-S-1,2-diacyl-sn-glyceryl-L-cysteinyl-[lipoprotein] + a 2-acyl-sn-glycero-3-phospholipid + H(+) [RHEA:48228]

Pathway: lipoprotein biosynthesis (N-acyl transfer) (protein modification) in Acetobacter pomorum.
